Clusters of the STRING functional association network
Organism: Chondrus crispus
Each line gives the genes, then the name.

R7Q861_CHOCR, R7Q959_CHOCR, R7Q9E0_CHOCR, R7QHN9_CHOCR, R7QQN8_CHOCR -> Metalloendopeptidase inhibitor activity, and DNA glycosylase
R7Q201_CHOCR, R7Q8J5_CHOCR, R7Q9L8_CHOCR, R7QAB4_CHOCR, R7QAK6_CHOCR, R7QCZ7_CHOCR, R7QEN6_CHOCR, R7QFU1_CHOCR, R7QGY3_CHOCR, R7QH29_CHOCR, R7QHH0_CHOCR, R7QJQ2_CHOCR, R7QL62_CHOCR, R7QMC1_CHOCR, R7QN62_CHOCR, R7QR15_CHOCR, R7QR89_CHOCR, R7QS52_CHOCR, R7QTH9_CHOCR, S0F320_CHOCR -> Mixed, incl. HAD hydrolase, subfamily IA, and tRNA threonylcarbamoyladenosine modification
R7Q201_CHOCR, R7Q8J5_CHOCR, R7QAB4_CHOCR, R7QAK6_CHOCR, R7QCZ7_CHOCR, R7QGY3_CHOCR, R7QH29_CHOCR, R7QHH0_CHOCR, R7QJQ2_CHOCR, R7QL62_CHOCR, R7QMC1_CHOCR, R7QN62_CHOCR, R7QR89_CHOCR, R7QS52_CHOCR, S0F320_CHOCR -> HAD hydrolase, subfamily IA, and tRNA threonylcarbamoyladenosine modification
R7QAB4_CHOCR, R7QCZ7_CHOCR, R7QGY3_CHOCR, R7QH29_CHOCR, R7QHH0_CHOCR, R7QJQ2_CHOCR, R7QL62_CHOCR, R7QN62_CHOCR, R7QR89_CHOCR, S0F320_CHOCR -> Haloacid dehalogenase-like hydrolase, and tRNA threonylcarbamoyladenosine modification
R7QCZ7_CHOCR, R7QHH0_CHOCR, R7QJQ2_CHOCR, R7QN62_CHOCR, S0F320_CHOCR -> tRNA threonylcarbamoyladenosine modification
R7Q9L8_CHOCR, R7QEN6_CHOCR, R7QFU1_CHOCR, R7QR15_CHOCR, R7QTH9_CHOCR -> Mixed, incl. tRNA (adenine) methyltransferase activity, and KR domain
ycf54, rpl29, apcE, ycf34, rpoZ, petM, ycf20, apcD, ycf27, ycf19, ntcA, apcA, petN, cpeB, cpcB, apcB, infC, apcF, cpeA, ycf23, cpcA, tilS, ycf55, ycf60, cemA, cpcG, R7Q2J1_CHOCR, R7Q432_CHOCR, R7Q590_CHOCR, R7Q5L5_CHOCR, R7Q6E5_CHOCR, R7Q7V7_CHOCR, R7Q7Z9_CHOCR, R7Q859_CHOCR, R7Q917_CHOCR, R7Q9S3_CHOCR, R7QA36_CHOCR, R7QAW6_CHOCR, R7QB28_CHOCR, R7QB40_CHOCR, R7QC84_CHOCR, R7QD04_CHOCR, R7QDZ2_CHOCR, R7QFE8_CHOCR, R7QGF9_CHOCR, R7QH14_CHOCR, R7QHH5_CHOCR, R7QIM7_CHOCR, R7QJK2_CHOCR, R7QJT7_CHOCR, R7QLM6_CHOCR, R7QLQ5_CHOCR, R7QP92_CHOCR, R7QQQ6_CHOCR, R7QSP9_CHOCR, R7QUU0_CHOCR -> Mixed, incl. Phycobilisome, and Plastid
ycf54, rpl29, apcE, ycf34, rpoZ, apcD, ycf27, ycf19, ntcA, apcA, cpeB, cpcB, apcB, apcF, cpeA, ycf23, cpcA, ycf55, ycf60, cemA, cpcG, R7Q2J1_CHOCR, R7Q432_CHOCR, R7Q590_CHOCR, R7Q5L5_CHOCR, R7Q6E5_CHOCR, R7Q7V7_CHOCR, R7Q859_CHOCR, R7Q917_CHOCR, R7Q9S3_CHOCR, R7QAW6_CHOCR, R7QB28_CHOCR, R7QC84_CHOCR, R7QD04_CHOCR, R7QDZ2_CHOCR, R7QFE8_CHOCR, R7QH14_CHOCR, R7QHH5_CHOCR, R7QIM7_CHOCR, R7QJK2_CHOCR, R7QJT7_CHOCR, R7QLM6_CHOCR, R7QLQ5_CHOCR, R7QP92_CHOCR, R7QQQ6_CHOCR, R7QSP9_CHOCR, R7QUU0_CHOCR -> Mixed, incl. Phycobilisome, and CpeS-like protein
apcE, rpoZ, apcD, ycf19, ntcA, apcA, cpeB, cpcB, apcB, apcF, cpeA, cpcA, ycf55, ycf60, cemA, cpcG, R7Q2J1_CHOCR, R7Q5L5_CHOCR, R7Q6E5_CHOCR, R7Q7V7_CHOCR, R7Q859_CHOCR, R7Q917_CHOCR, R7Q9S3_CHOCR, R7QAW6_CHOCR, R7QB28_CHOCR, R7QC84_CHOCR, R7QD04_CHOCR, R7QDZ2_CHOCR, R7QFE8_CHOCR, R7QH14_CHOCR, R7QHH5_CHOCR, R7QIM7_CHOCR, R7QJK2_CHOCR, R7QJT7_CHOCR, R7QLM6_CHOCR, R7QLQ5_CHOCR, R7QP92_CHOCR, R7QQQ6_CHOCR, R7QSP9_CHOCR, R7QUU0_CHOCR -> Mixed, incl. Phycobilisome, and CpeS-like protein
apcE, rpoZ, apcD, ntcA, apcA, cpeB, cpcB, apcB, apcF, cpeA, cpcA, ycf55, ycf60, cemA, cpcG, R7Q5L5_CHOCR, R7Q6E5_CHOCR, R7Q859_CHOCR, R7QAW6_CHOCR, R7QB28_CHOCR, R7QC84_CHOCR, R7QDZ2_CHOCR, R7QFE8_CHOCR, R7QH14_CHOCR, R7QHH5_CHOCR, R7QIM7_CHOCR, R7QJT7_CHOCR, R7QLM6_CHOCR, R7QLQ5_CHOCR, R7QP92_CHOCR, R7QQQ6_CHOCR -> Mixed, incl. Phycobilisome, and CpcD-like domain
rpoZ, apcD, ntcA, apcA, cpeB, cpcB, apcB, cpeA, cpcA, cemA, cpcG, R7Q5L5_CHOCR, R7Q6E5_CHOCR, R7Q859_CHOCR, R7QAW6_CHOCR, R7QB28_CHOCR, R7QC84_CHOCR, R7QDZ2_CHOCR, R7QFE8_CHOCR, R7QH14_CHOCR, R7QHH5_CHOCR, R7QJT7_CHOCR, R7QLM6_CHOCR, R7QP92_CHOCR, R7QQQ6_CHOCR -> Phycobilisome, and CpcD-like domain
rpoZ, ntcA, apcA, cpeB, cpcB, apcB, cpeA, cpcA, R7Q5L5_CHOCR, R7Q6E5_CHOCR, R7QAW6_CHOCR, R7QC84_CHOCR, R7QDZ2_CHOCR, R7QFE8_CHOCR, R7QHH5_CHOCR, R7QJT7_CHOCR -> Phycobilisome, and CpcD-like domain
apcA, cpeB, cpcB, apcB, cpeA, cpcA, R7Q5L5_CHOCR, R7Q6E5_CHOCR, R7QFE8_CHOCR, R7QHH5_CHOCR, R7QJT7_CHOCR -> Bile pigment, and CpcD-like domain
cpeB, cpcB, cpeA, cpcA, R7QFE8_CHOCR -> Bile pigment
R7Q859_CHOCR, R7QB28_CHOCR, R7QH14_CHOCR, R7QP92_CHOCR, R7QQQ6_CHOCR -> Phycobilisome linker domain, and Glyoxalase/Bleomycin resistance protein/Dihydroxybiphenyl dioxygenase
apcE, apcF, ycf55, ycf60, R7QIM7_CHOCR -> Mixed, incl. Allophycocyanin, beta subunit, and Phycobilisome protein
ycf19, R7Q2J1_CHOCR, R7Q7V7_CHOCR, R7Q917_CHOCR, R7QJK2_CHOCR -> Mixed, incl. Response to sucrose, and Nucleoid organization
ycf54, rpl29, ycf34, ycf27, ycf23 -> Mixed, incl. CheY-like superfamily, and Ribosomal protein L29/L35 superfamily
petM, ycf20, petN, infC, R7QA36_CHOCR, R7QB40_CHOCR -> Mixed, incl. Protein of unknown function (DUF565), and Translation initiation factor 3
ycf46, dnaB, ycf41, psbX, moeB, ycf37, ycf86, pbsA, ycf91, petL, ycf35, secG, rps20, ycf21, psb30, R7Q975_CHOCR, R7QM45_CHOCR, S0F3U3_CHOCR -> Heme oxygenase, and Plastid
ycf46, ycf41, ycf37, ycf86, ycf91, ycf35, ycf21 -> Mixed, incl. Chs5p-Arf1p binding, and Primosome PriB/single-strand DNA-binding
R7Q387_CHOCR, R7Q6R1_CHOCR, R7QHE7_CHOCR, R7QKY0_CHOCR, R7QN65_CHOCR, R7QQA6_CHOCR -> Mixed, incl. Noc4p-Nop14p complex, and AARP2CN (NUC121) domain
dnaB, moeB, petL, secG, S0F3U3_CHOCR -> Mixed, incl. Regulation of helicase activity, and Thiosulfate sulfurtransferase activity
psb28, R7Q3D0_CHOCR, R7Q3P8_CHOCR, R7Q4M3_CHOCR, R7Q589_CHOCR, R7Q5D5_CHOCR, R7Q5I6_CHOCR, R7Q658_CHOCR, R7Q6E4_CHOCR, R7Q6P3_CHOCR, R7Q892_CHOCR, R7Q950_CHOCR, R7Q966_CHOCR, R7Q9N1_CHOCR, R7Q9R6_CHOCR, R7Q9T4_CHOCR, R7Q9U7_CHOCR, R7QAP0_CHOCR, R7QAP3_CHOCR, R7QAT1_CHOCR, R7QB69_CHOCR, R7QBG4_CHOCR, R7QBT0_CHOCR, R7QBX0_CHOCR, R7QC28_CHOCR, R7QCJ6_CHOCR, R7QCL7_CHOCR, R7QCU1_CHOCR, R7QDI2_CHOCR, R7QEL3_CHOCR, R7QF31_CHOCR, R7QH18_CHOCR, R7QH93_CHOCR, R7QI49_CHOCR, R7QIF5_CHOCR, R7QIX4_CHOCR, R7QIY1_CHOCR, R7QJ32_CHOCR, R7QKJ5_CHOCR, R7QKK2_CHOCR, R7QKS8_CHOCR, R7QL18_CHOCR, R7QLC6_CHOCR, R7QLH3_CHOCR, R7QLM5_CHOCR, R7QLV5_CHOCR, R7QM19_CHOCR, R7QNG5_CHOCR, R7QP96_CHOCR, R7QPR7_CHOCR, R7QQK5_CHOCR, R7QQV0_CHOCR, R7QQW5_CHOCR, R7QQX2_CHOCR, R7QRD2_CHOCR, R7QT19_CHOCR, R7QTE7_CHOCR, R7QUW7_CHOCR, S0F3X4_CHOCR -> Mixed, incl. Plastid thylakoid, and Carotenoid biosynthesis
R7Q3D0_CHOCR, R7Q3P8_CHOCR, R7Q4M3_CHOCR, R7Q5D5_CHOCR, R7Q5I6_CHOCR, R7Q6E4_CHOCR, R7Q892_CHOCR, R7Q966_CHOCR, R7Q9U7_CHOCR, R7QAP3_CHOCR, R7QBG4_CHOCR, R7QBT0_CHOCR, R7QCJ6_CHOCR, R7QCL7_CHOCR, R7QDI2_CHOCR, R7QF31_CHOCR, R7QH18_CHOCR, R7QH93_CHOCR, R7QI49_CHOCR, R7QIF5_CHOCR, R7QIX4_CHOCR, R7QIY1_CHOCR, R7QJ32_CHOCR, R7QKJ5_CHOCR, R7QKK2_CHOCR, R7QKS8_CHOCR, R7QL18_CHOCR, R7QLC6_CHOCR, R7QM19_CHOCR, R7QNG5_CHOCR, R7QP96_CHOCR, R7QQW5_CHOCR, R7QQX2_CHOCR, R7QTE7_CHOCR, R7QUW7_CHOCR, S0F3X4_CHOCR -> Mostly uncharacterized, incl. Carotenoid biosynthetic process, and Protein RETICULATA-related
R7Q3D0_CHOCR, R7Q3P8_CHOCR, R7Q4M3_CHOCR, R7Q5D5_CHOCR, R7Q5I6_CHOCR, R7Q6E4_CHOCR, R7Q892_CHOCR, R7Q966_CHOCR, R7QCJ6_CHOCR, R7QCL7_CHOCR, R7QH18_CHOCR, R7QH93_CHOCR, R7QI49_CHOCR, R7QIF5_CHOCR, R7QIX4_CHOCR, R7QJ32_CHOCR, R7QM19_CHOCR, R7QNG5_CHOCR, R7QP96_CHOCR, R7QQW5_CHOCR, R7QQX2_CHOCR -> Mixed, incl. Carotenoid biosynthetic process, and Rubisco LSMT substrate-binding
R7Q3D0_CHOCR, R7Q4M3_CHOCR, R7Q5D5_CHOCR, R7Q5I6_CHOCR, R7Q6E4_CHOCR, R7Q892_CHOCR, R7Q966_CHOCR, R7QCJ6_CHOCR, R7QCL7_CHOCR, R7QI49_CHOCR, R7QIF5_CHOCR, R7QM19_CHOCR, R7QP96_CHOCR, R7QQW5_CHOCR, R7QQX2_CHOCR -> Mixed, incl. Carotenoid biosynthetic process, and Chlorophyll A-B binding protein
R7Q3D0_CHOCR, R7Q4M3_CHOCR, R7Q5D5_CHOCR, R7Q5I6_CHOCR, R7Q966_CHOCR, R7QIF5_CHOCR, R7QM19_CHOCR, R7QP96_CHOCR, R7QQW5_CHOCR, R7QQX2_CHOCR -> Mixed, incl. Alternative respiration, and Chlorophyll A-B binding protein
R7Q5I6_CHOCR, R7QIF5_CHOCR, R7QM19_CHOCR, R7QP96_CHOCR, R7QQX2_CHOCR -> Mixed, incl. Low psii accumulation1 / Rep27, and Photosynthetic electron transport in photosystem I
R7Q3P8_CHOCR, R7QH18_CHOCR, R7QH93_CHOCR, R7QIX4_CHOCR, R7QJ32_CHOCR, R7QNG5_CHOCR -> Mixed, incl. Defense response, and SET domain
R7QAP3_CHOCR, R7QBG4_CHOCR, R7QBT0_CHOCR, R7QDI2_CHOCR, R7QIY1_CHOCR, R7QKJ5_CHOCR, R7QKK2_CHOCR, R7QKS8_CHOCR, R7QLC6_CHOCR, R7QTE7_CHOCR, R7QUW7_CHOCR, S0F3X4_CHOCR -> Mixed, incl. Protein RETICULATA-related, and Pyruvate phosphate dikinase, AMP/ATP-binding
R7QBT0_CHOCR, R7QKK2_CHOCR, R7QKS8_CHOCR, R7QLC6_CHOCR, R7QTE7_CHOCR -> Mixed, incl. Pyruvate phosphate dikinase, AMP/ATP-binding, and Protein RETICULATA-related
psb28, R7Q589_CHOCR, R7Q658_CHOCR, R7Q6P3_CHOCR, R7Q950_CHOCR, R7Q9N1_CHOCR, R7Q9R6_CHOCR, R7Q9T4_CHOCR, R7QAP0_CHOCR, R7QAT1_CHOCR, R7QB69_CHOCR, R7QBX0_CHOCR, R7QC28_CHOCR, R7QCU1_CHOCR, R7QEL3_CHOCR, R7QLH3_CHOCR, R7QLM5_CHOCR, R7QLV5_CHOCR, R7QPR7_CHOCR, R7QQK5_CHOCR, R7QQV0_CHOCR, R7QRD2_CHOCR, R7QT19_CHOCR -> Mixed, incl. Plastid thylakoid, and Prolycopene isomerase-like
psb28, R7Q589_CHOCR, R7Q658_CHOCR, R7Q6P3_CHOCR, R7Q950_CHOCR, R7Q9N1_CHOCR, R7Q9R6_CHOCR, R7Q9T4_CHOCR, R7QC28_CHOCR, R7QEL3_CHOCR, R7QLH3_CHOCR, R7QLM5_CHOCR, R7QLV5_CHOCR, R7QPR7_CHOCR, R7QQK5_CHOCR, R7QRD2_CHOCR, R7QT19_CHOCR -> Mixed, incl. Plastid thylakoid, and Carotenoid biosynthesis
psb28, R7Q9N1_CHOCR, R7Q9R6_CHOCR, R7QEL3_CHOCR, R7QLV5_CHOCR, R7QPR7_CHOCR -> Mixed, incl. TPM domain, and Photosystem II oxygen evolving complex
R7Q719_CHOCR, R7QAA5_CHOCR, R7QEI5_CHOCR, R7QFJ9_CHOCR, R7QHP5_CHOCR, R7QLV9_CHOCR, R7QNV2_CHOCR, R7QQH9_CHOCR, R7QRH8_CHOCR, R7QSI4_CHOCR -> Small-subunit processome
R7Q589_CHOCR, R7Q658_CHOCR, R7Q950_CHOCR, R7Q9T4_CHOCR, R7QC28_CHOCR, R7QLH3_CHOCR, R7QLM5_CHOCR, R7QT19_CHOCR -> Mixed, incl. Carotenoid biosynthesis, and Protein of unknown function DUF2358
R7QAP0_CHOCR, R7QAT1_CHOCR, R7QB69_CHOCR, R7QBX0_CHOCR, R7QCU1_CHOCR, R7QQV0_CHOCR -> Mixed, incl. Calcineurin-like phosphoesterase superfamily domain, and Beta-glucosidase activity
R7Q719_CHOCR, R7QEI5_CHOCR, R7QFJ9_CHOCR, R7QHP5_CHOCR, R7QSI4_CHOCR -> Small-subunit processome
R7Q5A7_CHOCR, R7Q6K5_CHOCR, R7QHZ9_CHOCR, R7QMH5_CHOCR, R7QNA4_CHOCR, R7QRZ6_CHOCR -> Mixed, incl. CCB3/YggT, and Regulation of Ras protein signal transduction
